AGORA2 Stomatobaculum longum ACC2: genome-scale metabolic model of Stomatobaculum longum ACC2 (version 2.01)
AGORA2 reconstructs the metabolism of human-associated microbes: drafts from KBase/ModelSEED refined with the DEMETER pipeline (Heinken et al. 2023, PMID 36658342).

The model has 865 reactions, 839 metabolites and 514 genes. Metabolites by compartment: cytosol 736, extracellular space 103.

Subsystems (reactions, genes):
- Exchange/demand reaction: 113, 107
- Transport, extracellular: 112, 69
- Glycerophospholipid metabolism: 91, 9
- Fatty acid synthesis: 88, 7
- Nucleotide interconversion: 31, 14
- Cell wall biosynthesis: 27, 20
- Glycolysis/gluconeogenesis: 25, 23
- Valine, leucine, and isoleucine metabolism: 24, 15
- Vitamin B12 metabolism: 21, 9
- Peptide metabolism: 18, 3
- Pyruvate metabolism: 16, 17
- Ubiquinone and other terpenoid-quinone biosynthesis: 15, 1
- Folate metabolism: 14, 10
- Terpenoid backbone biosynthesis: 14, 10
- Methionine and cysteine metabolism: 13, 13
- Pyrimidine synthesis: 13, 15
- Starch and sucrose metabolism: 12, 6
- Purine synthesis: 11, 9
- Aminosugar metabolism: 10, 10
- Vitamin B2 metabolism: 10, 9
- Glycine, serine, alanine, and threonine metabolism: 10, 9
- Phenylalanine metabolism: 10, 9
- Pentose phosphate pathway: 10, 13
- NAD metabolism: 10, 7
- Tryptophan metabolism: 9, 8
- Citric acid cycle: 9, 8
- Vitamin B6 metabolism: 8, 6
- Fatty acid oxidation: 8, 4
- Glutamate metabolism: 8, 8
- Butanoate metabolism: 7, 4
- Purine catabolism: 7, 4
- CoA synthesis: 7, 6
- Thiamine metabolism: 7, 8
- Arginine and proline metabolism: 6, 9
- Alanine and aspartate metabolism: 6, 6
- Lysine metabolism: 5, 5
- Nucleotide salvage pathway: 4, 3
- Reactions with no subsystem: 4, 14
- Pyrimidine catabolism: 4, 5
- Cholesterol metabolism: 4, 3
- Fructose and mannose metabolism: 4, 5
- Histidine metabolism: 4, 4
- Beta-alanine metabolism: 3, 1
- Galactose metabolism: 3, 5
- Lipopolysaccharide biosynthesis: 3, 3
- Propanoate metabolism: 3, 3
- Tyrosine metabolism: 3, 3
- Glutathione metabolism: 2, 3
- Biotin metabolism: 2, 2
- Nucleotide sugar metabolism: 2, 2
- Glyoxylate and dicarboxylate metabolism: 2, 3
- Unassigned: 2, 6
- ROS detoxification: 2, 2
- Heme synthesis: 1, 1
- Pentose and glucuronate interconversions: 1, 1
- Urea cycle: 1, 0
- tRNA Charging: 1, 1
- Miscellaneous: 1, 1
- Nitrogen metabolism: 1, 1
- Oxidative phosphorylation: 1, 1
- Others: 1, 1
- Sulfur metabolism: 1, 1